Heme O biosynthesis in Aurantimonas aggregata

Class: Porphyrin-containing compound metabolism. Proteins placed by automatic annotation (unreviewed entries).

Sub-pathway: heme O from protoheme
Step 1 of 1: heme o synthase (EC 2.5.1.141). Genes: ctaB (GTW51_04540, A0A6L9ME83)
  heme b + (2E,6E)-farnesyl diphosphate + H2O = Fe(II)-heme o + diphosphate [RHEA:28070]
